One subsystem of EMBL GEMs Gordonia sputi NBRC 100414, a genome-scale metabolic model of Gordonia sputi NBRC 100414: 50 reactions and 34 genes.
The model file names no subsystems; reactions are grouped by the subsystem or pathway that their identifiers have in BiGG, VMH, KEGG or MetaCyc, so a group may be only a fragment of its pathway.

reaction | equation | compartment | EC | gene rule | PMID
Acyl-CoA dehydrogenase (butanoyl-CoA) | Butanoyl-CoA + FAD <=> Crotonoyl-CoA + FADH2 | cytosol | 1.3.99.3 | WP_005202123.1 or WP_005203606.1 or WP_005204078.1 or WP_005204633.1 or WP_005206541.1 or WP_005206672.1 or WP_005207477.1 or WP_005209041.1 | -
3-hydroxyacyl-CoA dehydratase (3-hydroxybutanoyl-CoA) | (S)-3-Hydroxybutanoyl-CoA <=> Crotonoyl-CoA + H2O | cytosol | 4.2.1.55 | WP_005201834.1 or WP_005203054.1 or WP_005204164.1 or WP_005204741.1 or WP_005205319.1 or WP_005205821.1 or WP_005207409.1 or WP_005207460.1 | -
Acyl-CoA dehydrogenase (hexanoyl-CoA) | FAD + Hexanoyl-CoA (n-C6:0CoA) <=> FADH2 + Trans-Hex-2-enoyl-CoA | cytosol | 1.3.99.3 | WP_005202123.1 or WP_005203606.1 or WP_005204078.1 or WP_005204633.1 or WP_005206541.1 or WP_005206672.1 or WP_005207477.1 or WP_005209041.1 | -
3-hydroxyacyl-CoA dehydratase (3-hydroxyhexanoyl-CoA) | (S)-3-Hydroxyhexanoyl-CoA <=> H2O + Trans-Hex-2-enoyl-CoA | cytosol | 4.2.1.74 | WP_005201834.1 or WP_005203054.1 or WP_005204164.1 or WP_005204741.1 or WP_005205319.1 or WP_005205821.1 or WP_005207409.1 or WP_005207460.1 or WP_039857043.1 | -
Acyl-CoA dehydrogenase (octanoyl-CoA) | FAD + Octanoyl-CoA (n-C8:0CoA) <=> FADH2 + Trans-Oct-2-enoyl-CoA | cytosol | 1.3.99.3 | WP_005202123.1 or WP_005203606.1 or WP_005204078.1 or WP_005204633.1 or WP_005206672.1 or WP_005207477.1 or WP_005209041.1 | -
3-hydroxyacyl-CoA dehydratase (3-hydroxyoctanoyl-CoA) | (S)-3-Hydroxyoctanoyl-CoA <=> H2O + Trans-Oct-2-enoyl-CoA | cytosol | 4.2.1.74 | WP_005201834.1 or WP_005203054.1 or WP_005204164.1 or WP_005204741.1 or WP_005205319.1 or WP_005205821.1 or WP_005207409.1 or WP_005207460.1 or WP_039857043.1 | -
Acyl-CoA dehydrogenase (dodecanoyl-CoA) | Dodecanoyl-CoA (n-C12:0CoA) + FAD => Trans-Dodec-2-enoyl-CoA + FADH2 | cytosol | 1.3.99.3 | WP_005202123.1 or WP_005203606.1 or WP_005204078.1 or WP_005204633.1 or WP_005206672.1 or WP_005207477.1 or WP_005209041.1 | -
3-hydroxyacyl-CoA dehydratase (3-hydroxydodecanoyl-CoA) | (S)-3-Hydroxydodecanoyl-CoA <=> Trans-Dodec-2-enoyl-CoA + H2O | cytosol | 4.2.1.74 | WP_005201834.1 or WP_005203054.1 or WP_005204164.1 or WP_005204741.1 or WP_005205319.1 or WP_005205821.1 or WP_005207409.1 or WP_005207460.1 | -
Acyl-CoA dehydrogenase (tetradecanoyl-CoA) | FAD + Tetradecanoyl-CoA (n-C14:0CoA) <=> FADH2 + Trans-Tetradec-2-enoyl-CoA | cytosol | 1.3.99.3 | WP_005202123.1 or WP_005203606.1 or WP_005204078.1 or WP_005204633.1 or WP_005206672.1 or WP_005207477.1 or WP_005209041.1 | -
3-cis-2-trans-enoyl-CoA isomerase | Tetradecenoyl-CoA (n-C14:1CoA) <=> Trans-Tetradec-2-enoyl-CoA | cytosol | 5.3.3.8 | WP_005201834.1 or WP_005203054.1 or WP_005204164.1 or WP_005204741.1 or WP_005205319.1 or WP_005207409.1 | -
3-hydroxyacyl-CoA dehydratase (3-hydroxytetradecanoyl-CoA) | (S)-3-Hydroxytetradecanoyl-CoA <=> H2O + Trans-Tetradec-2-enoyl-CoA | cytosol | 4.2.1.74 | WP_005201834.1 or WP_005203054.1 or WP_005204164.1 or WP_005204741.1 or WP_005205319.1 or WP_005205821.1 or WP_005207409.1 or WP_005207460.1 or WP_039857043.1 | -
Acyl-CoA dehydrogenase (octadecanoyl-CoA) | FAD + Stearoyl-CoA (n-C18:0CoA) <=> FADH2 + Trans-Octadec-2-enoyl-CoA | cytosol | - | WP_005202123.1 or WP_005203606.1 or WP_005204078.1 or WP_005204633.1 or WP_005206672.1 or WP_005207477.1 or WP_005209041.1 | -
3-cis-2-trans-enoyl-CoA isomerase | Octadecenoyl-CoA (n-C18:1CoA) <=> Trans-Octadec-2-enoyl-CoA | cytosol | 5.3.3.8 | WP_005201834.1 or WP_005203054.1 or WP_005204164.1 or WP_005204741.1 or WP_005205319.1 or WP_005207409.1 | -
3-hydroxyacyl-CoA dehydratase (3-hydroxyoctadecanoyl-CoA) | (S)-3-Hydroxyoctadecanoyl-CoA <=> H2O + Trans-Octadec-2-enoyl-CoA | cytosol | 4.2.1.134 | WP_005201834.1 or WP_005203054.1 or WP_005204164.1 or WP_005204741.1 or WP_005205319.1 or WP_005205821.1 or WP_005207409.1 | -
3-cis-2-trans-enoyl-CoA isomerase | Hexadecenoyl-CoA (n-C16:1CoA) <=> Trans-Hexadec-2-enoyl-CoA | cytosol | 5.3.3.8 | WP_005201834.1 or WP_005203054.1 or WP_005204164.1 or WP_005204741.1 or WP_005205319.1 or WP_005207409.1 | -
Acyl-CoA dehydrogenase (hexadecanoyl-CoA) | FAD + Palmitoyl-CoA (n-C16:0CoA) <=> FADH2 + Trans-Hexadec-2-enoyl-CoA | cytosol | 1.3.99.3 | WP_005202123.1 or WP_005203606.1 or WP_005204078.1 or WP_005204633.1 or WP_005206672.1 or WP_005207477.1 or WP_005209041.1 | -
3-hydroxyacyl-CoA dehydratase (3-hydroxyhexadecanoyl-CoA) | (S)-3-Hydroxyhexadecanoyl-CoA <=> H2O + Trans-Hexadec-2-enoyl-CoA | cytosol | 4.2.1.74 | WP_005201834.1 or WP_005203054.1 or WP_005204164.1 or WP_005204741.1 or WP_005205319.1 or WP_005205821.1 or WP_005207409.1 or WP_005207460.1 or WP_039857043.1 | -
Acetyl-CoA C-acetyltransferase | 2 Acetyl-CoA <=> Acetoacetyl-CoA + CoA | cytosol | 2.3.1.9 | WP_005201725.1 or WP_005202096.1 or WP_005202177.1 or WP_005204087.1 or WP_005204296.1 or WP_005205427.1 or WP_005209327.1 or WP_039856469.1 | -
3-hydroxyacyl-CoA dehydrogenase (acetoacetyl-CoA) | Acetoacetyl-CoA + H+ + NADH <=> (S)-3-Hydroxybutanoyl-CoA + NAD+ | cytosol | 1.1.1.35 | WP_005205821.1 or WP_005207576.1 | -
3-hydroxyacyl-CoA dehydrogenase (acetoacetyl-CoA) | (S)-3-Hydroxybutanoyl-CoA + NAD+ => Acetoacetyl-CoA + H+ + NADH | cytosol | 1.1.1.35 | WP_005205821.1 or WP_005206125.1 | -
3-ketoacyl-CoA thiolase | Acetoacetyl-CoA + CoA => 2 Acetyl-CoA | cytosol | 2.3.1.9 | WP_005202096.1 or WP_005205427.1 or WP_039856469.1 | -
Acetyl-CoA C-acyltransferase (butanoyl-CoA) (r) | Acetyl-CoA + Butanoyl-CoA <=> 3-Oxohexanoyl-CoA + CoA | cytosol | 2.3.1.9 | WP_005202096.1 or WP_005204296.1 or WP_005205427.1 or WP_005209327.1 or WP_039856469.1 | -
3-hydroxyacyl-CoA dehydrogenase (3-oxohexanoyl-CoA) | 3-Oxohexanoyl-CoA + H+ + NADH <=> (S)-3-Hydroxyhexanoyl-CoA + NAD+ | cytosol | 1.1.1.35 | WP_005205821.1 or WP_005207576.1 | -
3-hydroxyacyl-CoA dehydrogenase (3-oxohexanoyl-CoA) | (S)-3-Hydroxyhexanoyl-CoA + NAD+ => 3-Oxohexanoyl-CoA + H+ + NADH | cytosol | 1.1.1.35 | WP_005205821.1 or WP_005206125.1 | -
Acetyl-CoA C-acyltransferase (hexanoyl-CoA) (r) | Acetyl-CoA + Hexanoyl-CoA (n-C6:0CoA) <=> 3-Oxooctanoyl-CoA + CoA | cytosol | 2.3.1.9 | WP_005202096.1 or WP_005204296.1 or WP_005205427.1 or WP_039856469.1 | -
3-hydroxyacyl-CoA dehydrogenase (3-oxooctanoyl-CoA) | 3-Oxooctanoyl-CoA + H+ + NADH <=> (S)-3-Hydroxyoctanoyl-CoA + NAD+ | cytosol | 1.1.1.35 | WP_005205821.1 or WP_005207576.1 | -
3-hydroxyacyl-CoA dehydrogenase (3-oxooctanoyl-CoA) | (S)-3-Hydroxyoctanoyl-CoA + NAD+ => 3-Oxooctanoyl-CoA + H+ + NADH | cytosol | 1.1.1.35 | WP_005205821.1 or WP_005206125.1 | -
Acetyl-CoA C-acyltransferase (octanoyl-CoA) (r) | Acetyl-CoA + Octanoyl-CoA (n-C8:0CoA) <=> 3-Oxodecanoyl-CoA + CoA | cytosol | 2.3.1.9 | WP_005202096.1 or WP_005204296.1 or WP_005205427.1 or WP_039856469.1 | -
3-hydroxyacyl-CoA dehydrogenase (3-oxodecanoyl-CoA) | 3-Oxodecanoyl-CoA + H+ + NADH <=> (S)-3-Hydroxydecanoyl-CoA + NAD+ | cytosol | 1.1.1.35 | WP_005205821.1 or WP_005207576.1 | -
3-hydroxyacyl-CoA dehydratase (3-hydroxydecanoyl-CoA) | (S)-3-Hydroxydecanoyl-CoA <=> Trans-Dec-2-enoyl-CoA + H2O | cytosol | 4.2.1.74 | WP_005201834.1 or WP_005203054.1 or WP_005204164.1 or WP_005204741.1 or WP_005205319.1 or WP_005205821.1 or WP_005207409.1 or WP_005207460.1 or WP_039857043.1 | -
Acyl-CoA dehydrogenase (decanoyl-CoA) | Decanoyl-CoA (n-C10:0CoA) + FAD <=> Trans-Dec-2-enoyl-CoA + FADH2 | cytosol | 1.3.99.3 | WP_005202123.1 or WP_005203606.1 or WP_005204078.1 or WP_005204633.1 or WP_005206672.1 or WP_005207477.1 or WP_005209041.1 | -
3-hydroxyacyl-CoA dehydrogenase (3-oxodecanoyl-CoA) | (S)-3-Hydroxydecanoyl-CoA + NAD+ => 3-Oxodecanoyl-CoA + H+ + NADH | cytosol | 1.1.1.35 | WP_005205821.1 or WP_005206125.1 | -
Acetyl-CoA C-acyltransferase (dodecanoyl-CoA) (r) | Acetyl-CoA + Dodecanoyl-CoA (n-C12:0CoA) <=> 3-Oxotetradecanoyl-CoA + CoA | cytosol | 2.3.1.9 | WP_005202096.1 or WP_005204296.1 or WP_005205427.1 or WP_039856469.1 | -
3-hydroxyacyl-CoA dehydrogenase (3-oxotetradecanoyl-CoA) | 3-Oxotetradecanoyl-CoA + H+ + NADH <=> (S)-3-Hydroxytetradecanoyl-CoA + NAD+ | cytosol | 1.1.1.35 | WP_005205821.1 or WP_005207576.1 | -
3-hydroxyacyl-CoA dehydrogenase (3-oxotetradecanoyl-CoA) | (S)-3-Hydroxytetradecanoyl-CoA + NAD+ => 3-Oxotetradecanoyl-CoA + H+ + NADH | cytosol | 1.1.1.35 | WP_005205821.1 or WP_005206125.1 | -
Acetyl-CoA C-acyltransferase (tetradecanoyl-CoA) (r) | Acetyl-CoA + Tetradecanoyl-CoA (n-C14:0CoA) <=> 3-Oxohexadecanoyl-CoA + CoA | cytosol | 2.3.1.9 | WP_005202096.1 or WP_005204296.1 or WP_005205427.1 or WP_039856469.1 | -
3-hydroxyacyl-CoA dehydrogenase (3-oxohexadecanoyl-CoA) | 3-Oxohexadecanoyl-CoA + H+ + NADH <=> (S)-3-Hydroxyhexadecanoyl-CoA + NAD+ | cytosol | 1.1.1.35 | WP_005205821.1 or WP_005207576.1 | -
3-hydroxyacyl-CoA dehydrogenase (3-oxohexadecanoyl-CoA) | (S)-3-Hydroxyhexadecanoyl-CoA + NAD+ => 3-Oxohexadecanoyl-CoA + H+ + NADH | cytosol | 1.1.1.35 | WP_005205821.1 or WP_005206125.1 | -
Acetyl-CoA acyltransferase (hexadecanoyl-CoA), (r) | 3-Oxooctadecanoyl-CoA + CoA <=> Acetyl-CoA + Palmitoyl-CoA (n-C16:0CoA) | cytosol | - | WP_005202096.1 or WP_005204296.1 or WP_005205427.1 or WP_039856469.1 | -
Acetyl-CoA carboxylase | Acetyl-CoA + ATP + Bicarbonate => ADP + H+ + Malonyl-CoA + Phosphate | cytosol | 6.4.1.2 | (WP_005203691.1 and WP_005208211.1) or (WP_005205813.1 and WP_005205814.1) or (WP_005205813.1 and WP_005207307.1) | -
Malonyl-CoA-ACP transacylase | Acyl carrier protein + Malonyl-CoA <=> CoA + Malonyl-[acyl-carrier protein] | cytosol | 2.3.1.86 | WP_005206425.1 | -
Beta-ketoacyl-ACP synthase | Acetyl-ACP + H+ + Malonyl-[acyl-carrier protein] => Acyl carrier protein + Acetoacetyl-ACP + CO2 | cytosol | 2.3.1.86 | WP_005201789.1 | -
Acetyl-CoA ACP transacylase | Acyl carrier protein + Acetyl-CoA <=> Acetyl-ACP + CoA | cytosol | 2.3.1.86 | WP_005201789.1 | -
Beta-ketoacyl-ACP synthase (2) | Acetyl-CoA + H+ + Malonyl-[acyl-carrier protein] => Acetoacetyl-ACP + CO2 + CoA | cytosol | 2.3.1.180 | WP_005201789.1 | -
Malonyl-ACP decarboxylase | H+ + Malonyl-[acyl-carrier protein] => Acetyl-ACP + CO2 | cytosol | 4.1.1.87 | WP_005201789.1 | -
Acetyl-CoA C-acyltransferase (decanoyl-CoA) (r) | 3-Oxododecanoyl-CoA + CoA => Acetyl-CoA + Decanoyl-CoA (n-C10:0CoA) | cytosol | 2.3.1.9 | WP_005202096.1 or WP_005204296.1 or WP_005205427.1 or WP_039856469.1 | -
3-hydroxyacyl-CoA dehydrogenase (3-oxododecanoyl-CoA) | 3-Oxododecanoyl-CoA + H+ + NADH <=> (S)-3-Hydroxydodecanoyl-CoA + NAD+ | cytosol | 1.1.1.35 | WP_005205821.1 or WP_005207576.1 | -
3-hydroxyacyl-CoA dehydrogenase (3-oxododecanoyl-CoA) | (S)-3-Hydroxydodecanoyl-CoA + NAD+ => 3-Oxododecanoyl-CoA + H+ + NADH | cytosol | 1.1.1.35 | WP_005205821.1 or WP_005206125.1 | -
3-hydroxyacyl-CoA dehydrogenase (3-oxooctadecanoyl-CoA), peroxisomal | 3-Oxooctadecanoyl-CoA + H+ + NADH <=> (S)-3-Hydroxyoctadecanoyl-CoA + NAD+ | cytosol | 1.1.1.35 | WP_005205821.1 or WP_005207576.1 | -
3-hydroxyacyl-CoA dehydrogenase (3-oxooctadecanoyl-CoA) | (S)-3-Hydroxyoctadecanoyl-CoA + NAD+ => 3-Oxooctadecanoyl-CoA + H+ + NADH | cytosol | 1.1.1.35 | WP_005205821.1 | -

Genes: WP_005201725.1, WP_005202096.1, WP_005202177.1, WP_005204087.1, WP_005204296.1, WP_005205427.1, WP_005209327.1, WP_039856469.1, WP_005203691.1, WP_005208211.1, WP_005205813.1, WP_005205814.1, WP_005207307.1, WP_005202123.1, WP_005203606.1, WP_005204078.1, WP_005204633.1, WP_005206541.1, WP_005206672.1, WP_005207477.1, WP_005209041.1, WP_005201789.1, WP_005201834.1, WP_005203054.1, WP_005204164.1, WP_005204741.1, WP_005205319.1, WP_005207409.1, WP_005205821.1, WP_005207460.1, WP_039857043.1, WP_005207576.1, WP_005206125.1, WP_005206425.1

Subsystem: Membrane Lipid Metabolism